Fe-Mo cofactor biosynthesis in Mycolicibacterium insubricum

Class: Cofactor biosynthesis. Proteins placed by automatic annotation (unreviewed entries).

Other members. Genes: BST26_07415 (A0A1X0DGT6)
